phosphatidate biosynthesis (yeast)

Organism: Medicago truncatula
Source: MtruncatulaCyc table of 20230103 (computationally predicted pathway/genome database)

Identifier: PWY-7411
Pathway class: Phospholipid Biosynthesis
Linked pathways: glycerone phosphate -> glycolysis; bisoleoyl phosphatidate -> phospholipid remodeling (phosphatidate) -> diacylglycerol and triacylglycerol biosynthesis -> CDP-diacylglycerol biosynthesis I
Evidence in the reference record: experimental
References: PMID 22910056, 21275641, 9370313, 10617610, 11544256, 1499720, 19150427, 2542283, 9401016, 10049376, 20332534, 16135509, 16267052, 20016004, 8408076, 1767529, 22090344

Summary (from the reference record of this pathway):
Phosphatidate (PA) is a central metabolite for the biosynthesis of triacylglycerols and major phospholipids such as phosphatidylcholine (PC), phosphatidylethanolamine (PE), phosphatidylserine (PS) and phosphatidylinositol (PI), the latter being synthesized through the metabolization of PA via the CDP-diacylglycerol pathway (see CDP-diacylglycerol biosynthesis I) [PMID 20332534]. Phosphatidate is known to be synthesized in yeast [PMID 10049376, 9401016] and mammals [PMID 9370313] by two pathways, one pathway takes the route via sn-glycerol 3-phosphate (G3P) (see phosphatidate biosynthesis II (the glycerol-3-phosphate pathway)) and the other pathway produces phosphatidate through glycerone phosphate (DHAP) (see phosphatidate biosynthesis I (the dihydroxyacetone pathway)). 

The impact of phosphatidate on the regulation of phospholipid biosynthesis has been under investigation for some time. It could be demonstrated that the transcriptional regulation of gene expression in Saccharomyces cerevisiae is subject to the content of phosphatidate in the cell which controls the biochemistry of enzymes active in the synthesis of phospholipids [PMID 21275641]. The formation of diacylglycerol (DAG), a precursor for triacylglycerol (TAG) and phospholipid biosynthesis, is catalyzed both by the triacylglycerol lipase TGL4 [PMID 16135509] and phosphatidate phosphatase PAH1 [PMID 2542283], the former catalyzing the degradation of TAG and the latter forming DAG by dephosphorylation of phosphatidate (PA). Both enzymes are regulated in their activity through a cyclin-dependent kinase (CDK1/CDC28) which phosphorylates both enzymes resulting in the activation of TGL4 and inactivation of PAH1 indicating their control of the flux in the DAG/TAG pathway, the gateway to phospholipids synthesis [PMID 19150427, 22910056]. 

In the G3P pathway glycerone phosphate is reduced to sn-glycerol 3-phosphate which is catalyzed by the NAD-dependent glycerol-3-phosphate dehydrogenase encoded in yeast by GPD1 [PMID 1499720]. Glycerol-3-phosphate is then the substrate for the two enzymes expressing dual glycerol-3-phosphate O-acyltransferase/dihydroxyacetone phosphate acyltransferase activity, i.e. SCT1p and GPT2p [PMID 11544256] which results in the formation of an lyso-phosphatidate. In the DHAP branch the latter enzymes also catalyze the esterification of glycerone phosphate with a fatty acid forming a lyso-glycerone phosphate which is subsequently reduced by the 1-acyl dihydroxyacetone phosphate reductase encoded by AYR1 [PMID 10617610] yielding the corresponding lyso-phosphatidate. In the last step of the pathway lyso-phosphatidate undergoes another acylation which forms the key product for phospholipid biosynthesis, i.e. phosphatidate. Because of the central metabolic position of phosphatidate it is not unexpected that many of the lyso-phospholipid acyltransferases accept lyso-phosphatidate, e.g. 1-oleoyl-sn-glycerol 3-phosphate as substrate and re-esterify it to the corresponding phosphatidate molecular species, e.g. bisoleoyl phosphatidate with varying efficiency. Besides the triacylglycerol lipases TGL4p [PMID 16135509, 16267052, 20332534] and TGL5p [PMID 16135509, 20016004] which also demonstrated oleoyl-CoA:lysophosphatidate acyltransferase (LPAT) activity the major LPATs in Saccharomyces cerevisiae are SLC1p [PMID 8408076, 1767529] and LOA1p [PMID 22090344] which have both a dual location at the endoplasmatic reticulum and lipid droplets in the yeast cell.

Steps:
1. glycerone phosphate + oleoyl-CoA => 1-oleoyl-2-lyso-glycerone phosphate + coenzyme A (EC 2.3.1.42; RXN-15044)
   no enzyme is linked to this step in the database
2. 1-oleoyl-2-lyso-glycerone phosphate + NADPH + H+ => 1-oleoyl-sn-glycerol 3-phosphate + NADP+ (EC 1.1.1.101; RXN-15046)
   enzyme: 1-acyl dihydroxyacetone phosphate reductase, encoded by MtrunA17_Chr4g0054341
   follows step 4
3. 1-oleoyl-sn-glycerol 3-phosphate + oleoyl-CoA => bisoleoyl phosphatidate + coenzyme A (EC 2.3.1.51; RXN-15043)
   enzyme: 1-acylglycerol-3-phosphate O-acyltransferase, encoded by MtrunA17_Chr8g0388421, MtrunA17_Chr7g0258001, MtrunA17_Chr5g0418531, MtrunA17_Chr4g0034511, MtrunA17_Chr3g0142281, MtrunA17_Chr2g0328811, MtrunA17_Chr1g0173711, MtrunA17_Chr1g0155871, MtrunA17_Chr1g0154581
   follows step 4
4. sn-glycerol 3-phosphate + oleoyl-CoA => 1-oleoyl-sn-glycerol 3-phosphate + coenzyme A (EC 2.3.1.15; RXN-15045)
   enzyme: glycerol-3-phosphate 1-O-acyltransferase, encoded by MtrunA17_Chr7g0241831, MtrunA17_Chr5g0443341, MtrunA17_Chr5g0435581, MtrunA17_Chr5g0425071, MtrunA17_Chr5g0410661, MtrunA17_Chr4g0072271, MtrunA17_Chr4g0005991, MtrunA17_Chr3g0096591, MtrunA17_Chr3g0096581, MtrunA17_Chr3g0096481, MtrunA17_Chr2g0297341, MtrunA17_Chr1g0194391, MtrunA17_Chr1g0170421
   follows step 5
5. glycerone phosphate + NADH + H+ => sn-glycerol 3-phosphate + NAD+ (EC 1.1.1.8; 1.1.1.8-RXN)
   enzyme: glycerol 3-phosphate dehydrogenase, encoded by MtrunA17_Chr4g0020581, MtrunA17_Chr5g0428311, MtrunA17_Chr6g0458181, MtrunA17_Chr7g0226531, MtrunA17_Chr7g0226541, MtrunA17_Chr7g0257111, MtrunA17_Chr7g0226521

Genes (30): MtrunA17_Chr4g0054341, MtrunA17_Chr8g0388421, MtrunA17_Chr7g0258001, MtrunA17_Chr5g0418531, MtrunA17_Chr4g0034511, MtrunA17_Chr3g0142281, MtrunA17_Chr2g0328811, MtrunA17_Chr1g0173711, MtrunA17_Chr1g0155871, MtrunA17_Chr1g0154581, MtrunA17_Chr7g0241831, MtrunA17_Chr5g0443341, MtrunA17_Chr5g0435581, MtrunA17_Chr5g0425071, MtrunA17_Chr5g0410661, MtrunA17_Chr4g0072271, MtrunA17_Chr4g0005991, MtrunA17_Chr3g0096591, MtrunA17_Chr3g0096581, MtrunA17_Chr3g0096481, MtrunA17_Chr2g0297341, MtrunA17_Chr1g0194391, MtrunA17_Chr1g0170421, MtrunA17_Chr4g0020581, MtrunA17_Chr5g0428311, MtrunA17_Chr6g0458181, MtrunA17_Chr7g0226531, MtrunA17_Chr7g0226541, MtrunA17_Chr7g0257111, MtrunA17_Chr7g0226521
